MapMan bin: Carbohydrate metabolism > fermentation > acetic acid biosynthesis > alcohol dehydrogenase (ADH)
Species: Lonicera japonica
Database: MapMan bin assignment (PLAZA 5.0)
Identifier: 3.11.1.2
Parent bin: Carbohydrate metabolism > fermentation > acetic acid biosynthesis

Genes assigned to this bin (3):
- Lj4A848T70
- Lj7C364G4
- Lj4A848T69
